# Phytohormone action > strigolactone

Organism: Triticum turgidum
Source: MapMan bin assignment (PLAZA 5.0)

Phytohormone action > strigolactone > biosynthesis (15):
TRITD6Bv1G003130, TRITD3Bv1G024050, TRITD3Bv1G248930, TRITD4Av1G227050, TRITD2Bv1G204570, TRITD3Av1G255720, TRITD7Av1G226310, TRITD3Av1G020620, TRITD4Bv1G179270, TRITD3Bv1G162510, TRITD3Av1G181880, TRITD7Bv1G150410, TRITD3Av1G259240, TRITD2Av1G243980, TRITD3Bv1G024020

Phytohormone action > strigolactone > perception and signal transduction (14):
TRITD7Av1G031930, TRITD7Av1G131530, TRITD7Av1G219530, TRITD2Av1G181160, TRITD7Bv1G002540, TRITD5Bv1G097230, TRITD4Bv1G046890, TRITD4Av1G144010, TRITD2Bv1G148890, TRITD4Bv1G059160, TRITD7Bv1G168800, TRITD4Av1G149350, TRITD7Bv1G093310, TRITD5Av1G115560

Identifier: 11.9
Parent bin: Phytohormone action
Child terms with annotated genes: Phytohormone action > strigolactone > biosynthesis (15); Phytohormone action > strigolactone > perception and signal transduction (14)
